# Glyoxylate and dicarboxylate metabolism - Squalius cephalus (European chub)
KEGG pathway scep00630
Organism: Squalius cephalus (European chub)
Projected from a reference pathway through KEGG orthologs, so not all of it need apply to this organism.
Only part of this genome's gene assignments is listed here.
Class: Metabolism > Carbohydrate metabolism

Propanoyl-CoA metabolism, propanoyl-CoA => succinyl-CoA (module M00741, partly present):
(1) Propanoyl-CoA => (S)-Methylmalonyl-CoA. ATP + Propanoyl-CoA + HCO3- <=> ADP + Orthophosphate + (S)-Methylmalonyl-CoA (R01859, EC 6.4.1.3). Catalysed by propionyl-CoA carboxylase alpha subunit: pcca (307148301); propionyl-CoA carboxylase beta subunit: pccb (307161442).
(2) (S)-Methylmalonyl-CoA => (R)-Methylmalonyl-CoA. Reaction R02765.
(3) (R)-Methylmalonyl-CoA <=> Succinyl-CoA (R00833, EC 5.4.99.2). Catalysed by methylmalonyl-CoA mutase: mmut (307168858).

Further reactions:
  Hydrogen peroxide => Oxygen. 2 Hydrogen peroxide <=> Oxygen + 2 H2O (R00009, EC 1.11.1.6). Catalysed by catalase: cat (307151231).
  Glyoxylate + L-Glutamate => 2-Oxoglutarate + Glycine. Glycine + 2-Oxoglutarate <=> Glyoxylate + L-Glutamate (R00372, EC 2.6.1.44). Catalysed by alanine-glyoxylate transaminase / (R)-3-amino-2-methylpropionate-pyruvate transaminase: agxt2 (307144421); alanine-glyoxylate transaminase / serine-glyoxylate transaminase / serine-pyruvate transaminase: agxtb (307162283), agxta (307165334).
  Glyoxylate => Glycine. L-Alanine + Glyoxylate <=> Pyruvate + Glycine (R00369, EC 2.6.1.44). Catalysed by alanine-glyoxylate transaminase / (R)-3-amino-2-methylpropionate-pyruvate transaminase: agxt2; alanine-glyoxylate transaminase / serine-glyoxylate transaminase / serine-pyruvate transaminase: agxtb, agxta.
  L-Serine + Glyoxylate <=> Hydroxypyruvate + Glycine (R00588, EC 2.6.1.45). Catalysed by alanine-glyoxylate transaminase / serine-glyoxylate transaminase / serine-pyruvate transaminase: agxtb, agxta.
  Hydroxypyruvate => D-Glycerate. D-Glycerate + NAD+ <=> Hydroxypyruvate + NADH + H+ (R01388, EC 1.1.1.81). Catalysed by glyoxylate/hydroxypyruvate reductase: grhprb (307144928), grhpra (307170660).
  Hydroxypyruvate => D-Glycerate. D-Glycerate + NADP+ <=> Hydroxypyruvate + NADPH + H+ (R01392, EC 1.1.1.79, 1.1.1.81). Catalysed by glyoxylate/hydroxypyruvate reductase: grhprb, grhpra.
  Glycine => Ammonia. Glycine + Tetrahydrofolate + NAD+ <=> 5,10-Methylenetetrahydrofolate + Ammonia + CO2 + NADH + H+ (R01221, EC 1.4.1.27). Catalysed by dihydrolipoyl dehydrogenase: dld (307151955); glycine cleavage system T protein (aminomethyltransferase): amt (307173871).
  Citrate <=> cis-Aconitate. Citrate <=> cis-Aconitate + H2O (R01325, EC 4.2.1.3). Catalysed by aconitate hydratase: aco2 (307146458), aco1 (307155554).
  cis-Aconitate <=> Isocitrate. Isocitrate <=> cis-Aconitate + H2O (R01900, EC 4.2.1.3). Catalysed by aconitate hydratase: aco2, aco1.
  (S)-Malate <=> Oxaloacetate. (S)-Malate + NAD+ <=> Oxaloacetate + NADH + H+ (R00342, EC 1.1.1.37). Catalysed by malate dehydrogenase: mdh2 (307152016).
  Glycolate <=> Glyoxylate. Glycolate + NADP+ <=> Glyoxylate + NADPH + H+ (R00465, EC 1.1.1.79). Catalysed by glyoxylate/hydroxypyruvate reductase: grhprb, grhpra.
  Hydroxypyruvate <=> 2-Hydroxy-3-oxopropanoate (R01394, EC 5.3.1.22). Catalysed by hydroxypyruvate isomerase: hyi (307165378).
  Acetate => Acetyl-CoA. ATP + Acetate + CoA <=> AMP + Diphosphate + Acetyl-CoA (R00235, EC 6.2.1.1). Catalysed by acetyl-CoA synthetase: acss2 (307145851), acss1 (307148358), acss2l (307161890).
